Organism: Shigella flexneri. Proteins placed by automatic annotation (unreviewed entries).

Member: phosphogluconate dehydratase (EC 4.2.1.12). Genes: edd (SF1861, A0A0H2UZY1)
  6-phospho-D-gluconate = 2-dehydro-3-deoxy-6-phospho-D-gluconate + H2O [RHEA:17277]

Pathway: Entner-Doudoroff pathway (carbohydrate metabolism) in Shigella flexneri.
